linear furanocoumarin biosynthesis

Organism: Oryza meridionalis
Source: OmeridionalisCyc enzyme list, placed on PMN pathways by enzyme name (computationally predicted pathway/genome database)

Reaction steps:
1. umbelliferone + prenyl diphosphate => demethylsuberosin + diphosphate (EC 2.5.1.-; RXN-8382)
   no enzyme is linked to this step in the database
   follows step 5
2. demethylsuberosin + dioxygen + NADPH => (+)-marmesin + NADP+ + H2O (EC 1.14.14.66; RXN-8383)
   no enzyme is linked to this step in the database
3. (+)-marmesin + NADPH + dioxygen => psoralen + NADP+ + acetone + H2O (EC 1.14.14.141; RXN-8386)
   enzyme: psoralen synthase, encoded by OMERI05G20380
4. psoralen + NADPH + H2O => bergaptol + NADP+ (RXN-8387)
   no enzyme is linked to this step in the database
5. bergaptol + S-adenosyl-L-methionine => bergapten + S-adenosyl-L-homocysteine (EC 2.1.1.69; 2.1.1.69-RXN)
   no enzyme is linked to this step in the database

Genes (1): OMERI05G20380

Identifier: PWY-5365
Pathway class: Coumarins Biosynthesis
Expected taxonomic range: Magnoliophyta
Evidence in the reference record: computational

Summary (from the reference record of this pathway):
Linear furanocoumarin biosynthesis is stimulated by fungal elicitors [PMID 6682038, 8062387] and stresses, such as wounding or acid fog, and serve to reinforce the cell wall. Biosynthesis of bergapten is the last fully elucidated step in this biosynthetic pathway. Further hydoxylated and methyl ester forms are known to be produced through a series of as yet unidentified reactions.
